MapMan bin: Cell cycle organisation > mitosis and meiosis > chromosome segregation
Species: Ceratophyllum demersum
Database: MapMan bin assignment (PLAZA 5.0)
Identifier: 13.3.2
Parent bin: Cell cycle organisation > mitosis and meiosis
Child terms with annotated genes: Cell cycle organisation > mitosis and meiosis > chromosome segregation > prospindle assembly factor (TPX2) (2); Cell cycle organisation > mitosis and meiosis > chromosome segregation > centromere assembly and maintenance (10); Cell cycle organisation > mitosis and meiosis > chromosome segregation > kinetochore proteins (6); Cell cycle organisation > mitosis and meiosis > chromosome segregation > microtubule destabilizing motor protein (Kinesin-13) (3)

Cell cycle organisation > mitosis and meiosis > chromosome segregation > prospindle assembly factor (TPX2) (2):
CDE06G0597 CDE02G1458

Cell cycle organisation > mitosis and meiosis > chromosome segregation > centromere assembly and maintenance (10):
- CDE02G4444
- CDE07G1712
- CDE06G2627
- CDE04G2238
- CDE02G3132
- CDE05G2943
- CDE04G3300
- CDE02G2584
- CDE04G0223
- CDE04G3174

Cell cycle organisation > mitosis and meiosis > chromosome segregation > kinetochore proteins (6):
- CDE05G2613
- CDE10G0634
- CDE08G0494
- CDE02G4133
- CDE04G1285
- CDE02G3865

Cell cycle organisation > mitosis and meiosis > chromosome segregation > microtubule destabilizing motor protein (Kinesin-13) (3):
CDE08G0365, CDE02G4495, CDE09G0919
